Target: Faslg
Organism: Mus musculus (translated from human by orthology)
Identifier: P41047
Protein name: Tumor necrosis factor ligand superfamily member 6

Regulation collected from pathway and interaction resources:
- Fas (Tumor necrosis factor receptor superfamily member 6) inhibits Faslg [BioGRID, CellCall, CellPhoneDB, Cui2007, HINT, HPMR, HPRD, IntAct, Lit-BM-17, Macrophage, SPIKE, Wang; PMID 9126929, 9228058, 12887920, 21803845, 24025841, 25241761, 12753742, 15659383, 15725726, 8521815, 9039262, 17145710]
- Foxo3 (Forkhead box protein O3) activates (majority of sources) or inhibits Faslg [ACSN, Cui2007, SPIKE, Wang; PMID 10102273, 10783894, 11094066, 11154281, 11994454, 15509806, 16288288, 17646672, 18644865, 20673124, 14976264, 16865280]
- Foxo1 (Forkhead box protein O1) activates Faslg [ACSN, Wang; PMID 10102273, 10783894, 11094066, 11994454, 15668399, 17646672, 20673124]
- Fyn (Tyrosine-protein kinase Fyn) acts on Faslg [BioGRID, HINT, HPRD, InnateDB, Lit-BM-17, PhosphoPoint, SPIKE; PMID 7589480, 11741599, 17164290, 19807924, 25241761, 16713569]
- Pik3r1 (Phosphatidylinositol 3-kinase regulatory subunit alpha) activates Faslg [HPRD, Lit-BM-17, SPIKE, Wang; PMID 11741599, 19807924, 25241761]
- Mapk8 activates Faslg [Cui2007, Lit-BM-17, Wang; PMID 15659383, 25241761]
- Ptpn13 inhibits Faslg [HPRD, Wang; PMID 16498403, 9261095]
- Src (Proto-oncogene tyrosine-protein kinase Src) acts on Faslg [HPRD, PhosphoPoint, SPIKE; PMID 11741599, 16713569]
- Egr1 (Early growth response protein 1) activates Faslg [SPIKE; PMID 11909874]
- Lck (Proto-oncogene tyrosine-protein kinase LCK) acts on Faslg [HPRD, PhosphoPoint; PMID 11741599]
- Stat1 activates Faslg [SPIKE; PMID 12108949]
- Tp53 (Cellular tumor antigen p53) activates Faslg [SPIKE, Wang; PMID 10969818]
- Signalling regulators without a cited paper, each inhibits Faslg: Birc2, Fcmr, Ripk2, Sirt1 [Wang]
- Signalling regulators without a cited paper, each activates Faslg: Cd247, Cdkn1b, Egr2, Egr3, Fcgr4, Fos, Fosb, Ifng, Il12a, Il12b, Il12rb1, Il12rb2, Jak2, Jun, Litaf, Map4k1, Nfatc2, Nfatc3, Nmi, Prkce, Prkcq, Stat5a, Stat5b, Syt1, Tyk2 [Wang]; Foxo4 [KEGG, Wang]; Lum [KEGG]; Nfatc1, Nfkb1 [Cui2007, Wang]
- Sp1 induces transcription of Faslg [DoRothEA-A, ExTRI, HTRI, HTRIdb, NTNU.Curated, TFactS, TRRUST, DoRothEA confidence A; PMID 10075666, 10671224, 10754388, 11053446, 11254710, 11745351, 11970950, 12655294, 14563113, 15004200, 15173177, 15659839, 17192273, 18293083, 20617570]
- Jun (Transcription factor Jun) induces transcription of Faslg [CytReg, ExTRI, KEGG, NTNU.Curated, TRRUST, DoRothEA confidence A; PMID 10744679, 10811113, 11003676, 11397794, 12618758, 14563113, 15160330, 15546613, 18196534, 19670268, 9468493, 9660938, 9710625, 9873041]
- Egr3 (Early growth response protein 3) induces transcription of Faslg [ExTRI, NTNU.Curated; PMID 10508276, 10556800, 10755616, 11254710, 11397794, 11745351, 11909874, 15173177, 9632757, 9915863]
- Rela (Transcription factor p65) induces transcription of Faslg [ExTRI, TRRUST, DoRothEA confidence D; PMID 10671224, 12655294, 14563113, 15160330, 15215233, 15975999, 16770006, 21359529, 9873041]
- Egr1 (Early growth response protein 1) induces transcription of Faslg [CytReg, ExTRI, NTNU.Curated, PAZAR, TRRUST, DoRothEA confidence A; PMID 11745351, 11909874, 14563113, 15155664, 15173177, 19032775, 23832418, 9915863]
- Foxo3 (Forkhead box protein O3) induces transcription of Faslg [ExTRI, GEREDB, IntAct, KEGG, SIGNOR, TFe, TRRUST, DoRothEA confidence A; PMID 10102273, 11756562, 14701673, 15895074, 19690465, 20051626, 20371612, 20671123]
- Myc (Myc proto-oncogene protein) induces transcription of Faslg [ExTRI, RegNetwork, TFactS, TRED, TRRUST, DoRothEA confidence A; PMID 10734130, 11050389, 12655294, 14519204, 14563113, 15302589, 20101459, 20155283]
- Egr2 (E3 SUMO-protein ligase EGR2) represses transcription of Faslg [ExTRI, GEREDB, KEGG, TRRUST, DoRothEA confidence A; PMID 10755616, 11397794, 11909874, 15173177, 19651900, 9915863]
- Foxo1 (Forkhead box protein O1) induces transcription of Faslg [ExTRI, GEREDB, NTNU.Curated, TFactS; PMID 12172378, 12482965, 14576824, 15632117, 16006742, 19690465]
- Atf2 (Cyclic AMP-dependent transcription factor ATF-2) induces transcription of Faslg [CytReg, ExTRI, NTNU.Curated, TRRUST, DoRothEA confidence D; PMID 12751796, 15546613, 15833826, 19670268, 9710625]
- Nfkb1 (Nuclear factor NF-kappa-B p105 subunit) induces transcription of Faslg [IntAct, TRRUST, DoRothEA confidence A; PMID 10671224, 12655294, 14563113, 15160330, 16770006]
- Nr4a1 (Nuclear receptor subfamily 4 group A member 1) induces transcription of Faslg [GEREDB, TRRUST, DoRothEA confidence D; PMID 10745271, 11700033, 14563113, 8811058]
- Tp53 (Cellular tumor antigen p53) induces transcription of Faslg [ExTRI, GEREDB, SIGNOR; PMID 17196791, 20393600, 9841917, 9889415]
- Irf1 (Interferon regulatory factor 1) induces transcription of Faslg [ExTRI, NTNU.Curated, TRRUST, DoRothEA confidence D; PMID 10725705, 11801659, 14563113]
- Max (Protein max) induces transcription of Faslg [ExTRI, TRRUST, DoRothEA confidence D; PMID 10734130, 11050389, 15302589]
- Rorc represses transcription of Faslg [ExTRI, GEREDB, NTNU.Curated; PMID 11550795, 14563113, 9881970]
- Ets1 (Protein C-ets-1) induces transcription of Faslg [DoRothEA-A, ExTRI, HTRI, HTRIdb, NTNU.Curated, PAZAR, DoRothEA confidence A; PMID 11970950, 20617570]
- Foxp3 (Forkhead box protein P3) represses transcription of Faslg [ExTRI, HTRIdb, NTNU.Curated; PMID 21746966, 20554955]
- Cebpb (CCAAT/enhancer-binding protein beta) induces transcription of Faslg [DoRothEA-A, HTRI, HTRIdb, JASPAR, ORegAnno, PAZAR, TRRUST, DoRothEA confidence A; PMID 12496392]
- Crem (cAMP-responsive element modulator) represses transcription of Faslg [ExTRI, NTNU.Curated, TRRUST, DoRothEA confidence D; PMID 11754361]
- Fosb (Protein FosB) induces transcription of Faslg [ExTRI, NTNU.Curated; PMID 12618758]
- Foxs1 (Forkhead box protein S1) represses transcription of Faslg [GOA, SIGNOR; PMID 18288644]
- Irf2 (Interferon regulatory factor 2) induces transcription of Faslg [ExTRI, NTNU.Curated; PMID 10725705]
- Lef1 (Lymphoid enhancer-binding factor 1) induces transcription of Faslg [ExTRI, NTNU.Curated; PMID 22022540]
- Nr3c1 (Glucocorticoid receptor) represses transcription of Faslg [ExTRI, IntAct, NTNU.Curated, DoRothEA confidence D; PMID 16770006]
- Yy1 (Transcriptional repressor protein YY1) represses transcription of Faslg [ExTRI, NTNU.Curated; PMID 16784892]
- Transcription factors without a cited paper, each induces transcription of Faslg: Ep300 [KEGG-MEDICUS]
- Transcription factors without a cited paper, each regulates transcription of Faslg: Fos [KEGG, PAZAR, DoRothEA confidence A]
- Binding partners, no direction known: Apbb1 [HPRD, SPIKE; PMID 11741599, 16713569]; Casp8 [HINT, IntAct, SPIKE, Wang; PMID 12198154, 12887920, 16498403, 24025841, 17145710]; Daxx [HPRD, Wang; PMID 9215629]; Ezr [BioGRID, HPRD; PMID 11013215]; Fadd [HINT, HPRD, IntAct, Lit-BM-17, SPIKE, Wang; PMID 12887920, 16498403, 24025841, 25241761, 12753742, 15659383, 21803845, 17145710]; Fn1 [BioGRID, HPRD, Lit-BM-17; PMID 11276204, 25241761]; Fnbp1 [HINT, HPRD, InnateDB; PMID 12023017, 16318909, 24291222]; Foxo6 [KEGG]; Grap [HPRD, SPIKE; PMID 11741599, 16713569]; Grb2 [HINT, HPRD, SPIKE; PMID 11741599, 12023017, 12220636, 16713569]; Itsn2 [HINT, Lit-BM-17, SPIKE; PMID 19807924, 22558309]; Lyn [HINT, Lit-BM-17; PMID 17164290, 19807924]; Mmp7 [BioGRID, HPRD, Lit-BM-17; PMID 12464266, 25241761]; Ncf1 [HPRD, SPIKE; PMID 11741599, 19807924]; Nck1 [HINT, HPRD, IntAct, Lit-BM-17, SPIKE; PMID 11741599, 16595635, 19807924, 26871637]; Nck2 [HINT, HuRI, IntAct; PMID 19807924, 32296183]; Pacsin2 [HINT, HPRD, InnateDB; PMID 12023017, 16318909, 24291222]; Pstpip1 [HINT, HPRD, IntAct, Lit-BM-17, SPIKE; PMID 16204241, 16318909, 19807924]; Snx18 [InnateDB, SPIKE; PMID 24291222, 19807924]; Snx33 [HINT, InnateDB, IntAct, Lit-BM-17, SPIKE; PMID 19807924, 33961781, 24291222, 26186194]; Snx9 [InnateDB, IntAct, Lit-BM-17, SPIKE; PMID 24291222, 19807924, 26186194]; Srgap2 [HINT, IntAct, Lit-BM-17, SPIKE; PMID 16318909, 19807924]